Regulon: GSMUA_Achr7G19320_001 targets (part 4 of 6)
Species: Musa acuminata
Database: PlantRegMap
Method: promoter scan with the factor's binding motif, no further support

Genes with the motif in their promoter, continued:
GSMUA_Achr9G29270_001, GSMUA_Achr5G24620_001, GSMUA_Achr6G05190_001, GSMUA_Achr8G08600_001, GSMUA_Achr4G29680_001, GSMUA_Achr6G27900_001, GSMUA_Achr5G26090_001, GSMUA_Achr1G26050_001, GSMUA_Achr2G19810_001, GSMUA_Achr2G13910_001, GSMUA_Achr9G04060_001, GSMUA_AchrUn_randomG12140_001, GSMUA_Achr7G01560_001, GSMUA_Achr8G26820_001, GSMUA_Achr4G22120_001, GSMUA_Achr4G09910_001, GSMUA_Achr11G20570_001, GSMUA_Achr11G09090_001, GSMUA_Achr2G13530_001, GSMUA_Achr10G02710_001, GSMUA_AchrUn_randomG03010_001, GSMUA_AchrUn_randomG07940_001, GSMUA_Achr5G02690_001, GSMUA_Achr2G07510_001, GSMUA_Achr11G01190_001,
GSMUA_Achr1G00300_001, GSMUA_Achr3G13850_001, GSMUA_Achr5G02400_001, GSMUA_Achr10G30120_001, GSMUA_Achr4G14160_001, GSMUA_Achr4G23480_001, GSMUA_Achr11G21690_001, GSMUA_Achr6G15680_001, GSMUA_Achr11G21930_001, GSMUA_Achr7G16980_001, GSMUA_Achr1G05230_001, GSMUA_Achr6G07270_001, GSMUA_Achr7G20570_001, GSMUA_Achr4G24720_001, GSMUA_Achr10G21570_001, GSMUA_Achr7G23270_001, GSMUA_Achr11G02760_001, GSMUA_Achr3G27560_001, GSMUA_Achr6G10020_001, GSMUA_Achr1G03780_001, GSMUA_Achr11G22450_001, GSMUA_Achr3G24840_001, GSMUA_Achr1G13420_001, GSMUA_Achr2G09040_001, GSMUA_Achr6G11170_001,
GSMUA_Achr5G25580_001, GSMUA_Achr9G03720_001, GSMUA_Achr10G17390_001, GSMUA_Achr5G20720_001, GSMUA_Achr9G15710_001, GSMUA_Achr2G19920_001, GSMUA_Achr6G03870_001, GSMUA_Achr4G21510_001, GSMUA_Achr4G00730_001, GSMUA_Achr4G30270_001, GSMUA_AchrUn_randomG21050_001, GSMUA_Achr6G28570_001, GSMUA_Achr11G13380_001, GSMUA_Achr9G22810_001, GSMUA_Achr10G09730_001, GSMUA_Achr4G25470_001, GSMUA_Achr2G22470_001, GSMUA_Achr8G34340_001, GSMUA_Achr4G05630_001, GSMUA_Achr6G20510_001, GSMUA_Achr3G08970_001, GSMUA_Achr8G10570_001, GSMUA_AchrUn_randomG04160_001, GSMUA_Achr8G11250_001, GSMUA_Achr3G17760_001,
GSMUA_Achr6G30410_001, GSMUA_Achr10G05330_001, GSMUA_Achr2G20850_001, GSMUA_Achr7G26960_001, GSMUA_Achr4G33320_001, GSMUA_Achr5G14660_001, GSMUA_Achr2G04800_001, GSMUA_Achr4G08910_001, GSMUA_Achr7G17080_001, GSMUA_Achr5G11600_001, GSMUA_Achr5G15160_001, GSMUA_Achr6G35330_001, GSMUA_Achr6G34560_001, GSMUA_Achr9G20810_001, GSMUA_Achr10G17860_001, GSMUA_Achr1G06900_001, GSMUA_Achr10G07770_001, GSMUA_Achr4G20110_001, GSMUA_AchrUn_randomG09180_001, GSMUA_Achr9G04950_001, GSMUA_Achr8G26110_001, GSMUA_Achr5G23470_001, GSMUA_Achr9G24340_001, GSMUA_Achr6G09160_001, GSMUA_Achr8G23180_001,
GSMUA_Achr2G20140_001, GSMUA_Achr9G26930_001, GSMUA_Achr9G08830_001, GSMUA_Achr9G18650_001, GSMUA_Achr3G21780_001, GSMUA_Achr3G12130_001, GSMUA_Achr2G22260_001, GSMUA_Achr11G00440_001, GSMUA_Achr9G24300_001, GSMUA_Achr1G21300_001, GSMUA_Achr9G13000_001, GSMUA_Achr7G10770_001, GSMUA_Achr11G26410_001, GSMUA_Achr4G05720_001, GSMUA_Achr5G03100_001, GSMUA_Achr11G03220_001, GSMUA_Achr10G30910_001, GSMUA_Achr1G07700_001, GSMUA_Achr11G24320_001, GSMUA_Achr10G09400_001, GSMUA_AchrUn_randomG13080_001, GSMUA_Achr3G10630_001, GSMUA_Achr9G01360_001, GSMUA_Achr5G28780_001, GSMUA_AchrUn_randomG11860_001,
GSMUA_Achr6G33080_001, GSMUA_Achr1G00340_001, GSMUA_Achr8G30570_001, GSMUA_Achr9G29010_001, GSMUA_Achr8G27520_001, GSMUA_Achr9G19320_001, GSMUA_Achr4G07570_001, GSMUA_Achr1G23330_001, GSMUA_Achr10G21550_001, GSMUA_Achr8G17610_001, GSMUA_Achr7G21360_001, GSMUA_Achr2G18150_001, GSMUA_Achr6G01170_001, GSMUA_Achr3G16390_001, GSMUA_Achr6G29410_001, GSMUA_Achr2G19640_001, GSMUA_Achr9G10032_001, GSMUA_Achr8G21600_001, GSMUA_Achr9G13040_001, GSMUA_Achr1G19870_001, GSMUA_Achr4G29480_001, GSMUA_Achr9G17400_001, GSMUA_Achr6G20880_001, GSMUA_Achr6G29660_001, GSMUA_Achr6G06040_001,
GSMUA_Achr8G16250_001, GSMUA_Achr2G10720_001, GSMUA_Achr3G07020_001, GSMUA_Achr5G14940_001, GSMUA_Achr9G06410_001, GSMUA_Achr9G27640_001, GSMUA_Achr10G11450_001, GSMUA_Achr8G05650_001, GSMUA_Achr4G02190_001, GSMUA_Achr1G05660_001, GSMUA_Achr9G20420_001, GSMUA_Achr1G12322_001, GSMUA_Achr8G06720_001, GSMUA_Achr9G21780_001, GSMUA_Achr1G08280_001, GSMUA_Achr11G09190_001, GSMUA_Achr1G08850_001, GSMUA_Achr2G01920_001, GSMUA_Achr9G22520_001, GSMUA_Achr2G19760_001, GSMUA_Achr11G02530_001, GSMUA_Achr9G01670_001, GSMUA_Achr10G06670_001, GSMUA_Achr4G25660_001, GSMUA_Achr4G24950_001,
GSMUA_Achr1G14430_001, GSMUA_Achr3G16510_001, GSMUA_Achr8G14110_001, GSMUA_Achr3G12710_001, GSMUA_Achr2G19680_001, GSMUA_Achr11G09420_001, GSMUA_Achr8G30580_001, GSMUA_Achr4G15240_001, GSMUA_Achr5G20220_001, GSMUA_Achr11G13440_001, GSMUA_Achr3G29134_001, GSMUA_Achr6G01720_001, GSMUA_Achr9G02550_001, GSMUA_Achr6G09070_001, GSMUA_Achr6G06430_001, GSMUA_Achr10G17070_001, GSMUA_AchrUn_randomG12890_001, GSMUA_Achr10G21380_001, GSMUA_Achr11G00140_001, GSMUA_Achr10G15710_001, GSMUA_Achr6G10010_001, GSMUA_Achr5G00650_001, GSMUA_Achr5G08230_001, GSMUA_Achr10G00880_001, GSMUA_Achr8G16210_001,
GSMUA_Achr11G15000_001, GSMUA_Achr6G32200_001, GSMUA_Achr5G04000_001, GSMUA_AchrUn_randomG23470_001, GSMUA_Achr1G03800_001, GSMUA_Achr3G08670_001, GSMUA_Achr3G01720_001, GSMUA_Achr5G22340_001, GSMUA_Achr2G15450_001, GSMUA_Achr5G19580_001, GSMUA_Achr6G31810_001, GSMUA_Achr4G17410_001, GSMUA_Achr2G13010_001, GSMUA_Achr5G15960_001, GSMUA_Achr1G21170_001, GSMUA_Achr4G28410_001, GSMUA_Achr4G03240_001, GSMUA_Achr7G25970_001, GSMUA_Achr6G19000_001, GSMUA_Achr5G21890_001, GSMUA_Achr1G09730_001, GSMUA_Achr3G23700_001, GSMUA_Achr3G31180_001, GSMUA_AchrUn_randomG10470_001, GSMUA_Achr7G18350_001,
GSMUA_Achr10G22780_001, GSMUA_Achr2G01110_001, GSMUA_Achr1G04800_001, GSMUA_Achr9G04500_001, GSMUA_Achr8G05360_001, GSMUA_Achr5G24470_001, GSMUA_Achr10G12330_001, GSMUA_Achr11G22110_001, GSMUA_Achr7G24420_001, GSMUA_Achr4G02970_001, GSMUA_Achr4G14660_001, GSMUA_Achr8G13630_001, GSMUA_Achr2G06130_001, GSMUA_Achr6G14520_001, GSMUA_Achr2G17810_001, GSMUA_Achr9G26470_001, GSMUA_Achr3G16320_001, GSMUA_AchrUn_randomG21060_001, GSMUA_Achr4G24910_001, GSMUA_Achr3G13510_001, GSMUA_Achr8G13960_001, GSMUA_Achr4G23050_001, GSMUA_Achr1G21510_001, GSMUA_Achr2G05990_001, GSMUA_Achr2G04230_001,
GSMUA_Achr3G27180_001, GSMUA_Achr3G15420_001, GSMUA_Achr6G33710_001, GSMUA_Achr9G22550_001, GSMUA_Achr4G24160_001, GSMUA_AchrUn_randomG09170_001, GSMUA_Achr5G11120_001, GSMUA_Achr11G17400_001, GSMUA_Achr8G34460_001, GSMUA_Achr10G30240_001, GSMUA_Achr2G13280_001, GSMUA_AchrUn_randomG08410_001, GSMUA_Achr5G03450_001, GSMUA_Achr5G10610_001, GSMUA_Achr3G04340_001, GSMUA_Achr2G10240_001, GSMUA_Achr9G14580_001, GSMUA_Achr5G05840_001, GSMUA_Achr3G26350_001, GSMUA_Achr8G12280_001, GSMUA_AchrUn_randomG09600_001, GSMUA_Achr4G11470_001, GSMUA_Achr1G02160_001, GSMUA_Achr3G30930_001, GSMUA_Achr10G20650_001,
GSMUA_Achr3G18190_001, GSMUA_AchrUn_randomG24770_001, GSMUA_Achr2G03990_001, GSMUA_Achr10G15660_001, GSMUA_Achr7G05660_001, GSMUA_Achr10G24410_001, GSMUA_Achr8G29780_001, GSMUA_Achr5G25700_001, GSMUA_Achr6G01360_001, GSMUA_Achr5G27180_001, GSMUA_Achr5G21580_001, GSMUA_Achr4G04290_001, GSMUA_Achr4G05690_001, GSMUA_Achr3G17620_001, GSMUA_Achr9G15410_001, GSMUA_Achr9G26320_001, GSMUA_Achr5G04790_001, GSMUA_Achr3G16360_001, GSMUA_Achr5G04960_001, GSMUA_Achr11G14750_001, GSMUA_Achr11G02910_001, GSMUA_Achr11G11870_001, GSMUA_Achr6G15650_001, GSMUA_Achr8G15640_001, GSMUA_Achr7G25980_001,
GSMUA_Achr8G26910_001, GSMUA_Achr3G26190_001, GSMUA_Achr8G03910_001, GSMUA_Achr2G06950_001, GSMUA_Achr2G03910_001, GSMUA_Achr11G19910_001, GSMUA_Achr7G22130_001, GSMUA_AchrUn_randomG18760_001, GSMUA_Achr6G06990_001, GSMUA_Achr5G21980_001, GSMUA_Achr9G13632_001, GSMUA_Achr4G08860_001, GSMUA_Achr9G26000_001, GSMUA_Achr8G16410_001, GSMUA_Achr10G26290_001, GSMUA_Achr11G07852_001, GSMUA_Achr6G24210_001, GSMUA_Achr6G28740_001, GSMUA_Achr8G17602_001, GSMUA_Achr11G11010_001, GSMUA_Achr4G04100_001, GSMUA_Achr1G01460_001, GSMUA_AchrUn_randomG00740_001, GSMUA_Achr3G32080_001, GSMUA_Achr2G00240_001,
GSMUA_Achr1G06940_001, GSMUA_Achr10G28540_001, GSMUA_Achr11G10740_001, GSMUA_Achr3G18030_001, GSMUA_Achr6G35140_001, GSMUA_Achr1G14490_001, GSMUA_Achr8G20750_001, GSMUA_Achr4G15070_001, GSMUA_AchrUn_randomG15900_001, GSMUA_Achr10G12110_001, GSMUA_Achr1G05540_001, GSMUA_Achr2G18140_001, GSMUA_Achr2G06120_001, GSMUA_Achr3G28470_001, GSMUA_Achr3G06140_001, GSMUA_Achr3G26360_001, GSMUA_Achr3G05670_001, GSMUA_Achr5G06630_001, GSMUA_Achr1G04390_001, GSMUA_Achr11G21620_001, GSMUA_Achr11G07410_001, GSMUA_AchrUn_randomG05800_001, GSMUA_Achr9G00390_001, GSMUA_Achr1G21320_001, GSMUA_Achr8G02610_001,
GSMUA_Achr5G19740_001, GSMUA_Achr8G06100_001, GSMUA_Achr10G16530_001, GSMUA_Achr11G25090_001, GSMUA_Achr2G10690_001, GSMUA_Achr3G19480_001, GSMUA_Achr7G18520_001, GSMUA_Achr8G04150_001, GSMUA_AchrUn_randomG22210_001, GSMUA_Achr2G02070_001, GSMUA_Achr8G19420_001, GSMUA_Achr7G14210_001, GSMUA_Achr9G28550_001, GSMUA_Achr4G08790_001, GSMUA_Achr3G13160_001, GSMUA_Achr7G16100_001, GSMUA_Achr2G06100_001, GSMUA_Achr8G28080_001, GSMUA_Achr7G03540_001, GSMUA_Achr4G31500_001, GSMUA_Achr1G09290_001, GSMUA_Achr6G08500_001, GSMUA_Achr8G02160_001, GSMUA_Achr3G19640_001, GSMUA_Achr7G10790_001,
GSMUA_Achr1G08440_001, GSMUA_Achr1G20760_001, GSMUA_Achr6G08180_001, GSMUA_Achr10G14670_001, GSMUA_Achr2G19380_001, GSMUA_Achr8G16170_001, GSMUA_Achr8G00360_001, GSMUA_Achr3G29180_001, GSMUA_Achr8G20610_001, GSMUA_Achr3G29520_001, GSMUA_Achr11G13040_001, GSMUA_Achr10G10520_001, GSMUA_Achr1G08020_001, GSMUA_Achr2G11350_001, GSMUA_Achr6G11220_001, GSMUA_Achr3G16060_001, GSMUA_Achr1G23970_001, GSMUA_Achr1G18980_001, GSMUA_Achr6G03120_001, GSMUA_Achr3G03030_001, GSMUA_Achr4G32230_001, GSMUA_Achr10G29400_001, GSMUA_Achr9G02320_001, GSMUA_Achr3G04560_001, GSMUA_Achr3G06060_001,
GSMUA_Achr6G14780_001, GSMUA_Achr4G01810_001, GSMUA_Achr6G35160_001, GSMUA_Achr9G00150_001, GSMUA_AchrUn_randomG15580_001, GSMUA_Achr3G03990_001, GSMUA_Achr3G01760_001, GSMUA_Achr8G33610_001, GSMUA_Achr8G31320_001, GSMUA_Achr6G34140_001, GSMUA_Achr4G09600_001, GSMUA_Achr7G15900_001, GSMUA_Achr5G20260_001, GSMUA_Achr11G23060_001, GSMUA_Achr8G10910_001, GSMUA_Achr1G17830_001, GSMUA_Achr5G12880_001, GSMUA_Achr2G12870_001, GSMUA_Achr9G09260_001, GSMUA_Achr4G29270_001, GSMUA_Achr4G07370_001, GSMUA_Achr11G12060_001, GSMUA_Achr6G22170_001, GSMUA_Achr6G21480_001, GSMUA_Achr11G07650_001,
GSMUA_Achr5G25870_001, GSMUA_Achr11G15170_001, GSMUA_Achr1G05360_001, GSMUA_Achr2G05410_001, GSMUA_Achr2G21080_001, GSMUA_AchrUn_randomG17800_001, GSMUA_Achr4G29470_001, GSMUA_Achr4G29000_001, GSMUA_Achr4G28510_001, GSMUA_Achr1G07840_001, GSMUA_Achr3G10380_001, GSMUA_Achr10G17550_001, GSMUA_Achr3G13710_001, GSMUA_Achr3G13990_001, GSMUA_Achr2G13880_001, GSMUA_Achr8G34370_001, GSMUA_Achr7G26470_001, GSMUA_Achr3G28880_001, GSMUA_Achr8G19690_001, GSMUA_Achr3G23920_001, GSMUA_Achr2G19550_001, GSMUA_Achr6G35220_001, GSMUA_Achr9G24210_001, GSMUA_Achr6G01350_001, GSMUA_AchrUn_randomG10000_001,
GSMUA_Achr9G11635_001, GSMUA_Achr1G20410_001, GSMUA_Achr11G06220_001, GSMUA_Achr9G24970_001, GSMUA_Achr10G09860_001, GSMUA_Achr2G17880_001, GSMUA_Achr1G09800_001, GSMUA_Achr2G18320_001, GSMUA_Achr9G03320_001, GSMUA_Achr6G05870_001, GSMUA_Achr5G01730_001, GSMUA_Achr8G07810_001, GSMUA_Achr9G11280_001, GSMUA_Achr10G09270_001, GSMUA_Achr3G08090_001, GSMUA_Achr11G14160_001, GSMUA_Achr6G34170_001, GSMUA_Achr7G22300_001, GSMUA_Achr6G03590_001, GSMUA_Achr10G22470_001, GSMUA_Achr6G16760_001, GSMUA_Achr8G30860_001, GSMUA_Achr7G04910_001, GSMUA_Achr8G20880_001, GSMUA_Achr8G18440_001,
GSMUA_Achr4G09890_001, GSMUA_Achr7G21740_001, GSMUA_Achr9G15000_001, GSMUA_Achr9G04830_001, GSMUA_Achr5G00680_001, GSMUA_Achr7G16210_001, GSMUA_Achr4G24860_001, GSMUA_Achr2G09380_001, GSMUA_Achr2G06570_001, GSMUA_Achr7G08980_001, GSMUA_Achr2G12510_001, GSMUA_Achr5G14340_001, GSMUA_Achr3G29710_001, GSMUA_Achr10G04930_001, GSMUA_Achr10G14780_001, GSMUA_Achr1G21390_001, GSMUA_Achr11G09380_001, GSMUA_AchrUn_randomG19380_001, GSMUA_AchrUn_randomG19180_001, GSMUA_Achr3G20380_001, GSMUA_Achr2G00500_001, GSMUA_Achr7G26390_001, GSMUA_Achr4G26580_001, GSMUA_Achr6G17830_001, GSMUA_Achr2G18920_001,
GSMUA_Achr4G27510_001, GSMUA_Achr4G33420_001, GSMUA_Achr9G17450_001, GSMUA_Achr5G02660_001, GSMUA_Achr11G17630_001, GSMUA_Achr4G16440_001, GSMUA_Achr5G09470_001, GSMUA_Achr6G28500_001, GSMUA_Achr4G22980_001, GSMUA_Achr11G17740_001, GSMUA_Achr5G18290_001, GSMUA_Achr8G16600_001, GSMUA_Achr1G01900_001, GSMUA_Achr2G18960_001, GSMUA_Achr11G05640_001, GSMUA_Achr9G28330_001, GSMUA_Achr3G14520_001, GSMUA_Achr4G27790_001, GSMUA_Achr7G04060_001, GSMUA_Achr4G17690_001, GSMUA_Achr4G05870_001, GSMUA_Achr9G09170_001, GSMUA_Achr11G07740_001, GSMUA_Achr3G32210_001, GSMUA_Achr8G25130_001,
GSMUA_Achr10G10770_001, GSMUA_Achr10G12460_001, GSMUA_Achr11G18220_001, GSMUA_Achr9G21960_001, GSMUA_Achr2G15320_001, GSMUA_Achr5G18360_001, GSMUA_Achr7G23700_001, GSMUA_Achr7G04500_001, GSMUA_Achr1G19790_001, GSMUA_Achr5G10510_001, GSMUA_Achr5G25400_001, GSMUA_Achr10G05170_001, GSMUA_Achr6G08230_001, GSMUA_Achr1G22800_001, GSMUA_Achr9G20900_001, GSMUA_Achr10G12070_001, GSMUA_Achr8G16990_001, GSMUA_Achr8G13190_001, GSMUA_Achr6G20230_001, GSMUA_Achr6G01060_001, GSMUA_Achr5G09140_001, GSMUA_Achr7G21010_001, GSMUA_Achr11G19610_001, GSMUA_Achr6G26720_001, GSMUA_Achr8G11000_001,
GSMUA_Achr3G16910_001, GSMUA_Achr6G17690_001, GSMUA_AchrUn_randomG05000_001, GSMUA_Achr3G23890_001, GSMUA_Achr7G06870_001, GSMUA_Achr8G07040_001, GSMUA_Achr4G06520_001, GSMUA_Achr5G04910_001, GSMUA_Achr8G23800_001, GSMUA_Achr3G13720_001, GSMUA_Achr5G23080_001, GSMUA_AchrUn_randomG07870_001, GSMUA_Achr1G16040_001, GSMUA_Achr9G19410_001, GSMUA_Achr9G16330_001, GSMUA_Achr1G17670_001, GSMUA_Achr6G28420_001, GSMUA_Achr7G09370_001, GSMUA_Achr1G00930_001, GSMUA_Achr6G19390_001, GSMUA_Achr10G07710_001, GSMUA_Achr11G10880_001, GSMUA_Achr5G11880_001, GSMUA_Achr4G29370_001, GSMUA_Achr6G08900_001,
GSMUA_Achr4G08330_001, GSMUA_AchrUn_randomG10880_001, GSMUA_Achr5G12360_001, GSMUA_AchrUn_randomG22970_001, GSMUA_Achr3G21190_001, GSMUA_Achr10G19200_001, GSMUA_Achr1G14560_001, GSMUA_Achr6G13060_001, GSMUA_Achr5G04320_001, GSMUA_Achr5G17450_001, GSMUA_AchrUn_randomG22730_001, GSMUA_Achr10G21280_001, GSMUA_Achr3G26310_001, GSMUA_Achr6G23990_001, GSMUA_Achr6G29600_001, GSMUA_Achr7G05210_001, GSMUA_Achr8G24940_001, GSMUA_Achr5G12520_001, GSMUA_Achr8G20060_001, GSMUA_Achr7G22750_001, GSMUA_Achr9G30580_001, GSMUA_Achr6G14820_001, GSMUA_Achr6G33700_001, GSMUA_Achr11G15810_001, GSMUA_Achr1G09240_001,
GSMUA_Achr1G01280_001, GSMUA_Achr8G33100_001, GSMUA_AchrUn_randomG09370_001, GSMUA_Achr1G22400_001, GSMUA_Achr11G05720_001, GSMUA_Achr6G36050_001, GSMUA_Achr6G11890_001, GSMUA_Achr1G14570_001, GSMUA_Achr4G26760_001, GSMUA_Achr6G34760_001, GSMUA_Achr3G31440_001, GSMUA_Achr9G25260_001, GSMUA_Achr2G22130_001, GSMUA_Achr1G10070_001, GSMUA_Achr7G02080_001, GSMUA_Achr1G15910_001, GSMUA_AchrUn_randomG18480_001, GSMUA_Achr6G02370_001, GSMUA_Achr6G25940_001, GSMUA_Achr2G10510_001, GSMUA_Achr11G21700_001, GSMUA_Achr4G33360_001, GSMUA_Achr6G24740_001, GSMUA_Achr6G18750_001, GSMUA_Achr6G27740_001,
GSMUA_Achr3G14190_001, GSMUA_Achr10G15390_001, GSMUA_Achr3G06000_001, GSMUA_Achr8G06050_001, GSMUA_Achr5G15860_001, GSMUA_Achr3G24800_001, GSMUA_Achr2G20650_001, GSMUA_Achr3G26670_001, GSMUA_Achr6G26760_001, GSMUA_Achr11G13150_001, GSMUA_Achr4G30210_001, GSMUA_AchrUn_randomG20190_001, GSMUA_Achr3G05110_001, GSMUA_Achr8G31350_001, GSMUA_Achr8G27320_001, GSMUA_Achr4G29320_001, GSMUA_Achr2G15440_001, GSMUA_Achr9G09520_001, GSMUA_Achr7G23090_001, GSMUA_Achr4G18200_001, GSMUA_Achr6G08490_001, GSMUA_Achr6G06050_001, GSMUA_Achr6G21120_001, GSMUA_Achr4G20580_001, GSMUA_Achr1G00530_001,
GSMUA_Achr11G10950_001, GSMUA_Achr2G11340_001, GSMUA_Achr11G14870_001, GSMUA_Achr8G22760_001, GSMUA_AchrUn_randomG05420_001, GSMUA_Achr7G12980_001, GSMUA_Achr11G17780_001, GSMUA_Achr11G09740_001, GSMUA_Achr1G05280_001, GSMUA_Achr2G00910_001, GSMUA_Achr5G16800_001, GSMUA_Achr11G19270_001, GSMUA_Achr3G22510_001, GSMUA_AchrUn_randomG24800_001, GSMUA_Achr5G05440_001, GSMUA_Achr10G00080_001, GSMUA_Achr11G22800_001, GSMUA_Achr10G17700_001, GSMUA_Achr3G11870_001, GSMUA_Achr8G07740_001, GSMUA_Achr8G12430_001, GSMUA_Achr1G05810_001, GSMUA_Achr11G17490_001, GSMUA_Achr5G08160_001, GSMUA_Achr5G03710_001,
GSMUA_Achr3G12920_001, GSMUA_Achr1G10950_001, GSMUA_AchrUn_randomG16580_001, GSMUA_Achr9G16000_001, GSMUA_Achr10G29350_001, GSMUA_Achr8G27710_001, GSMUA_AchrUn_randomG02770_001, GSMUA_Achr2G18450_001, GSMUA_Achr3G10070_001, GSMUA_Achr7G17720_001, GSMUA_Achr8G25860_001, GSMUA_Achr3G26480_001, GSMUA_Achr8G19800_001, GSMUA_AchrUn_randomG08330_001, GSMUA_Achr10G18370_001, GSMUA_Achr4G15790_001, GSMUA_Achr9G26570_001, GSMUA_AchrUn_randomG25090_001, GSMUA_Achr10G06240_001, GSMUA_Achr8G23530_001, GSMUA_Achr9G15600_001, GSMUA_Achr9G02710_001, GSMUA_Achr10G09190_001, GSMUA_Achr8G29660_001, GSMUA_Achr11G17240_001,
GSMUA_Achr9G25910_001, GSMUA_Achr6G06090_001, GSMUA_Achr1G07170_001, GSMUA_Achr7G18270_001, GSMUA_Achr8G29980_001, GSMUA_AchrUn_randomG09420_001, GSMUA_Achr11G19160_001, GSMUA_Achr2G21220_001, GSMUA_Achr5G28450_001, GSMUA_AchrUn_randomG09350_001, GSMUA_Achr9G20010_001, GSMUA_Achr4G28250_001, GSMUA_Achr11G12680_001, GSMUA_Achr7G05730_001, GSMUA_Achr2G16620_001, GSMUA_AchrUn_randomG19900_001, GSMUA_Achr2G18580_001, GSMUA_AchrUn_randomG08340_001, GSMUA_Achr10G26910_001, GSMUA_Achr7G11230_001, GSMUA_Achr2G02810_001, GSMUA_Achr4G10220_001, GSMUA_Achr4G11250_001, GSMUA_Achr2G03780_001, GSMUA_Achr5G21020_001,
GSMUA_Achr8G16290_001, GSMUA_Achr6G26360_001, GSMUA_Achr6G04170_001, GSMUA_AchrUn_randomG09950_001, GSMUA_Achr11G00540_001, GSMUA_Achr6G16560_001, GSMUA_Achr10G25820_001, GSMUA_Achr1G21750_001, GSMUA_Achr3G19810_001, GSMUA_Achr3G19850_001, GSMUA_Achr5G03880_001, GSMUA_Achr5G12990_001, GSMUA_Achr10G05530_001, GSMUA_Achr6G22870_001, GSMUA_Achr1G11070_001, GSMUA_Achr8G21030_001, GSMUA_Achr6G04070_001, GSMUA_Achr1G21290_001, GSMUA_Achr4G17190_001, GSMUA_Achr5G25110_001, GSMUA_Achr4G32830_001, GSMUA_Achr10G08820_001, GSMUA_Achr1G22050_001, GSMUA_Achr1G03370_001, GSMUA_Achr6G27760_001,
GSMUA_Achr7G12820_001, GSMUA_Achr1G06110_001, GSMUA_Achr10G06780_001, GSMUA_Achr2G18970_001, GSMUA_Achr4G33180_001, GSMUA_Achr5G25080_001, GSMUA_Achr3G21360_001, GSMUA_Achr8G25690_001, GSMUA_Achr9G00470_001, GSMUA_Achr7G05710_001, GSMUA_Achr8G13690_001, GSMUA_Achr2G00200_001, GSMUA_Achr3G11300_001, GSMUA_Achr5G24010_001, GSMUA_Achr10G30470_001, GSMUA_Achr8G15150_001, GSMUA_Achr3G23390_001, GSMUA_Achr4G12690_001, GSMUA_Achr6G26340_001, GSMUA_Achr10G18240_001, GSMUA_Achr8G17940_001, GSMUA_Achr7G10930_001, GSMUA_Achr7G26760_001, GSMUA_Achr4G27950_001, GSMUA_Achr9G04880_001,
GSMUA_Achr11G14040_001, GSMUA_Achr8G20330_001, GSMUA_Achr8G02980_001, GSMUA_Achr1G13830_001, GSMUA_Achr10G22860_001, GSMUA_AchrUn_randomG22990_001, GSMUA_Achr1G28010_001, GSMUA_Achr6G16160_001, GSMUA_AchrUn_randomG07650_001, GSMUA_Achr1G26410_001, GSMUA_Achr10G26410_001, GSMUA_Achr3G08640_001, GSMUA_Achr4G27760_001, GSMUA_Achr5G02470_001, GSMUA_Achr9G08430_001, GSMUA_Achr6G32500_001, GSMUA_AchrUn_randomG22940_001, GSMUA_Achr1G23850_001, GSMUA_Achr7G25510_001, GSMUA_Achr9G24150_001, GSMUA_Achr1G13390_001, GSMUA_Achr3G16700_001, GSMUA_Achr1G13540_001, GSMUA_Achr5G23230_001, GSMUA_Achr11G01410_001,
GSMUA_Achr11G08240_001, GSMUA_Achr9G23770_001, GSMUA_Achr1G14440_001, GSMUA_Achr6G29040_001, GSMUA_Achr10G28330_001, GSMUA_AchrUn_randomG02460_001, GSMUA_Achr4G12060_001, GSMUA_Achr8G30520_001, GSMUA_Achr5G24310_001, GSMUA_Achr7G18560_001, GSMUA_Achr3G32090_001, GSMUA_Achr4G23430_001, GSMUA_Achr8G10930_001, GSMUA_Achr4G09870_001, GSMUA_Achr8G08170_001, GSMUA_Achr9G02610_001, GSMUA_Achr3G17170_001, GSMUA_Achr10G22400_001, GSMUA_Achr4G27620_001, GSMUA_Achr4G14130_001, GSMUA_Achr11G25790_001, GSMUA_Achr11G07580_001, GSMUA_Achr2G04430_001, GSMUA_AchrUn_randomG06770_001, GSMUA_Achr4G13360_001,
GSMUA_Achr8G19390_001, GSMUA_Achr8G33050_001, GSMUA_Achr3G10350_001, GSMUA_Achr6G22420_001, GSMUA_Achr5G26060_001, GSMUA_Achr6G16070_001, GSMUA_Achr4G07480_001, GSMUA_Achr11G19810_001, GSMUA_Achr3G14560_001, GSMUA_Achr2G10500_001, GSMUA_Achr10G24370_001, GSMUA_Achr10G28340_001, GSMUA_Achr6G09440_001, GSMUA_Achr6G11130_001, GSMUA_Achr2G16720_001, GSMUA_Achr9G21290_001, GSMUA_Achr10G20180_001, GSMUA_Achr5G11530_001, GSMUA_Achr3G23380_001, GSMUA_Achr5G05850_001, GSMUA_Achr6G07740_001, GSMUA_Achr3G30150_001, GSMUA_Achr5G06530_001, GSMUA_AchrUn_randomG00990_001, GSMUA_Achr8G32490_001,
GSMUA_Achr7G00430_001, GSMUA_Achr3G22150_001, GSMUA_Achr11G13890_001, GSMUA_AchrUn_randomG11340_001, GSMUA_Achr4G15200_001, GSMUA_Achr10G11380_001, GSMUA_Achr5G13620_001, GSMUA_Achr2G07240_001, GSMUA_Achr5G05620_001, GSMUA_Achr2G03900_001, GSMUA_Achr1G19270_001, GSMUA_Achr4G33030_001, GSMUA_Achr1G23110_001, GSMUA_Achr1G16820_001, GSMUA_Achr2G16210_001, GSMUA_Achr5G23250_001, GSMUA_Achr5G22180_001, GSMUA_Achr11G23360_001, GSMUA_Achr5G01210_001, GSMUA_Achr6G36810_001, GSMUA_Achr10G13790_001, GSMUA_Achr9G28260_001, GSMUA_Achr9G06640_001, GSMUA_Achr1G26080_001, GSMUA_Achr10G18540_001,
GSMUA_Achr9G12210_001, GSMUA_Achr9G00820_001, GSMUA_Achr9G25490_001, GSMUA_AchrUn_randomG09400_001, GSMUA_Achr1G20220_001, GSMUA_Achr11G09510_001, GSMUA_Achr11G15350_001, GSMUA_Achr6G19290_001, GSMUA_Achr6G04160_001, GSMUA_Achr5G11300_001, GSMUA_Achr2G16600_001, GSMUA_Achr5G16550_001, GSMUA_Achr11G25220_001, GSMUA_Achr3G25130_001, GSMUA_Achr9G02810_001, GSMUA_Achr6G02670_001, GSMUA_Achr10G23760_001, GSMUA_Achr1G25670_001, GSMUA_Achr7G15600_001, GSMUA_Achr3G14250_001, GSMUA_Achr11G19670_001, GSMUA_Achr10G30330_001, GSMUA_Achr9G30280_001, GSMUA_Achr8G13990_001, GSMUA_Achr1G18880_001,
GSMUA_Achr1G12430_001, GSMUA_AchrUn_randomG06000_001, GSMUA_Achr4G22250_001, GSMUA_Achr3G04990_001, GSMUA_Achr8G04190_001, GSMUA_AchrUn_randomG18800_001, GSMUA_Achr2G20630_001, GSMUA_Achr4G30540_001, GSMUA_Achr5G14810_001, GSMUA_AchrUn_randomG12030_001, GSMUA_Achr2G21720_001, GSMUA_Achr5G04480_001, GSMUA_Achr5G20390_001, GSMUA_Achr11G01890_001, GSMUA_Achr8G21220_001, GSMUA_Achr3G29530_001, GSMUA_Achr9G16370_001, GSMUA_Achr2G06060_001, GSMUA_Achr7G08960_001, GSMUA_Achr3G30220_001, GSMUA_Achr4G13560_001, GSMUA_Achr3G09400_001, GSMUA_Achr7G25500_001, GSMUA_Achr8G15190_001, GSMUA_Achr5G09120_001,
GSMUA_Achr8G21040_001, GSMUA_AchrUn_randomG17390_001, GSMUA_Achr4G07460_001, GSMUA_Achr9G26970_001, GSMUA_Achr2G10570_001, GSMUA_Achr10G30210_001, GSMUA_Achr6G16260_001, GSMUA_Achr9G06760_001, GSMUA_Achr4G06140_001, GSMUA_Achr3G09490_001, GSMUA_Achr1G14050_001, GSMUA_Achr7G23810_001, GSMUA_Achr8G31150_001, GSMUA_Achr11G13750_001, GSMUA_Achr8G01280_001, GSMUA_Achr1G20310_001, GSMUA_Achr1G19890_001, GSMUA_Achr9G05430_001, GSMUA_Achr6G11870_001, GSMUA_Achr10G17480_001, GSMUA_Achr9G03090_001, GSMUA_Achr8G03580_001, GSMUA_Achr4G31480_001, GSMUA_AchrUn_randomG22000_001, GSMUA_Achr5G22950_001,
GSMUA_Achr4G21070_001, GSMUA_Achr6G05790_001, GSMUA_Achr6G03950_001, GSMUA_Achr9G16380_001, GSMUA_Achr7G18060_001, GSMUA_Achr3G23990_001, GSMUA_Achr6G17840_001, GSMUA_Achr8G16430_001, GSMUA_Achr3G07410_001, GSMUA_AchrUn_randomG24880_001, GSMUA_Achr4G00280_001, GSMUA_Achr4G28010_001, GSMUA_Achr2G13670_001, GSMUA_Achr1G09360_001, GSMUA_Achr8G33470_001, GSMUA_Achr8G04970_001, GSMUA_Achr8G22130_001, GSMUA_Achr7G15450_001, GSMUA_Achr7G13170_001, GSMUA_Achr11G01140_001, GSMUA_Achr6G15330_001, GSMUA_Achr6G13090_001, GSMUA_AchrUn_randomG10900_001, GSMUA_Achr8G07280_001, GSMUA_Achr6G05310_001,
GSMUA_Achr7G05860_001, GSMUA_AchrUn_randomG17240_001, GSMUA_Achr4G01900_001, GSMUA_Achr8G23640_001, GSMUA_Achr10G05650_001, GSMUA_Achr10G07350_001, GSMUA_Achr10G26100_001, GSMUA_AchrUn_randomG15530_001, GSMUA_Achr5G05580_001, GSMUA_Achr10G27830_001, GSMUA_Achr7G00560_001, GSMUA_Achr10G05740_001, GSMUA_Achr8G23400_001, GSMUA_Achr10G24130_001, GSMUA_Achr11G26550_001, GSMUA_Achr7G16630_001, GSMUA_Achr4G08710_001, GSMUA_Achr7G10370_001, GSMUA_Achr4G10260_001, GSMUA_Achr10G19310_001, GSMUA_Achr1G00270_001, GSMUA_Achr6G04010_001, GSMUA_Achr9G27470_001, GSMUA_Achr6G16830_001, GSMUA_AchrUn_randomG24010_001,
GSMUA_Achr7G05590_001, GSMUA_Achr7G05890_001, GSMUA_Achr6G29190_001, GSMUA_Achr9G20590_001, GSMUA_Achr9G10430_001, GSMUA_Achr5G01760_001, GSMUA_Achr8G28640_001, GSMUA_Achr3G32380_001, GSMUA_Achr11G19520_001, GSMUA_Achr4G11070_001, GSMUA_Achr6G32730_001, GSMUA_Achr2G15550_001, GSMUA_Achr6G01330_001, GSMUA_Achr8G27170_001, GSMUA_Achr7G04470_001, GSMUA_Achr9G20110_001, GSMUA_Achr5G18330_001, GSMUA_Achr8G25500_001, GSMUA_AchrUn_randomG06110_001, GSMUA_Achr7G11300_001, GSMUA_Achr4G16800_001, GSMUA_Achr8G05890_001, GSMUA_Achr3G31690_001, GSMUA_Achr1G06050_001, GSMUA_Achr7G22420_001,
GSMUA_Achr4G12520_001, GSMUA_Achr1G08950_001, GSMUA_Achr11G05890_001, GSMUA_Achr6G20074_001, GSMUA_Achr11G00070_001, GSMUA_Achr7G08680_001, GSMUA_Achr11G02210_001, GSMUA_Achr10G13100_001, GSMUA_Achr8G04840_001, GSMUA_Achr5G15330_001, GSMUA_Achr6G02590_001, GSMUA_Achr3G29050_001, GSMUA_Achr6G07050_001, GSMUA_Achr4G11430_001, GSMUA_Achr9G15730_001, GSMUA_Achr1G26000_001, GSMUA_Achr9G01620_001, GSMUA_Achr5G04020_001, GSMUA_Achr10G29840_001, GSMUA_Achr11G02190_001, GSMUA_Achr8G13470_001, GSMUA_Achr10G22950_001, GSMUA_Achr8G24260_001, GSMUA_Achr11G01980_001, GSMUA_Achr7G26270_001,
GSMUA_Achr9G20640_001, GSMUA_Achr4G14770_001, GSMUA_Achr6G06860_001, GSMUA_Achr10G05760_001, GSMUA_Achr8G17850_001, GSMUA_Achr3G01540_001, GSMUA_Achr10G19770_001, GSMUA_Achr9G24720_001, GSMUA_Achr2G21590_001, GSMUA_Achr1G14770_001, GSMUA_Achr11G20480_001, GSMUA_Achr9G27302_001, GSMUA_Achr11G00510_001, GSMUA_Achr4G21840_001, GSMUA_Achr2G06010_001, GSMUA_Achr6G15310_001, GSMUA_Achr7G22980_001, GSMUA_Achr1G27980_001, GSMUA_Achr11G06650_001, GSMUA_Achr7G27590_001, GSMUA_Achr4G25790_001, GSMUA_Achr5G20770_001, GSMUA_AchrUn_randomG23540_001, GSMUA_Achr10G21060_001, GSMUA_Achr7G10950_001,
GSMUA_Achr1G07180_001, GSMUA_Achr7G17880_001, GSMUA_AchrUn_randomG16720_001, GSMUA_AchrUn_randomG19890_001, GSMUA_Achr7G14320_001, GSMUA_Achr4G23250_001, GSMUA_Achr4G14710_001, GSMUA_Achr7G23030_001, GSMUA_Achr5G14870_001, GSMUA_Achr1G04120_001, GSMUA_Achr2G17230_001, GSMUA_Achr11G14860_001, GSMUA_Achr6G11860_001, GSMUA_Achr8G21940_001, GSMUA_Achr5G13260_001, GSMUA_Achr10G17130_001, GSMUA_Achr3G22980_001, GSMUA_Achr3G24690_001, GSMUA_Achr6G28360_001, GSMUA_Achr10G30690_001, GSMUA_Achr5G07140_001, GSMUA_Achr6G14510_001, GSMUA_Achr6G35850_001, GSMUA_Achr9G29510_001, GSMUA_Achr7G09020_001,
GSMUA_Achr8G15590_001, GSMUA_Achr3G15610_001, GSMUA_Achr2G05970_001, GSMUA_Achr6G14750_001, GSMUA_Achr8G18610_001, GSMUA_Achr1G00630_001, GSMUA_Achr2G09250_001, GSMUA_Achr5G05130_001, GSMUA_AchrUn_randomG20660_001, GSMUA_Achr11G24050_001, GSMUA_Achr3G06990_001, GSMUA_Achr6G14720_001, GSMUA_Achr6G27270_001, GSMUA_Achr1G15560_001, GSMUA_Achr3G29990_001, GSMUA_Achr3G07040_001, GSMUA_Achr11G18380_001, GSMUA_Achr1G21940_001, GSMUA_Achr4G06800_001, GSMUA_Achr3G24760_001, GSMUA_Achr7G12370_001, GSMUA_Achr4G02340_001, GSMUA_Achr7G07830_001, GSMUA_Achr1G01560_001, GSMUA_Achr6G00470_001,
GSMUA_Achr2G10160_001, GSMUA_Achr6G12790_001, GSMUA_Achr10G03080_001, GSMUA_Achr6G04030_001, GSMUA_Achr7G01570_001, GSMUA_Achr7G20100_001, GSMUA_Achr7G04580_001, GSMUA_Achr11G14660_001, GSMUA_Achr3G15140_001, GSMUA_Achr4G28970_001, GSMUA_Achr8G19240_001, GSMUA_Achr8G03830_001, GSMUA_Achr11G12100_001, GSMUA_AchrUn_randomG13990_001, GSMUA_Achr4G07620_001, GSMUA_Achr3G27290_001, GSMUA_Achr9G20710_001, GSMUA_Achr4G11730_001, GSMUA_Achr4G05820_001, GSMUA_Achr2G05140_001, GSMUA_Achr9G27430_001, GSMUA_Achr3G27990_001, GSMUA_Achr6G13420_001, GSMUA_AchrUn_randomG17770_001, GSMUA_Achr8G11260_001,
GSMUA_Achr3G09280_001, GSMUA_Achr9G06030_001, GSMUA_Achr10G22170_001, GSMUA_Achr9G26960_001, GSMUA_Achr6G15800_001, GSMUA_Achr1G14730_001, GSMUA_Achr8G08800_001, GSMUA_Achr9G14210_001, GSMUA_Achr5G23130_001, GSMUA_Achr10G22850_001, GSMUA_Achr1G10450_001, GSMUA_Achr6G04600_001, GSMUA_Achr4G13790_001, GSMUA_Achr8G16840_001, GSMUA_Achr6G30540_001, GSMUA_Achr11G08970_001, GSMUA_Achr3G25170_001, GSMUA_Achr9G12270_001, GSMUA_Achr9G08930_001, GSMUA_Achr2G21770_001, GSMUA_Achr6G02920_001, GSMUA_Achr2G05390_001, GSMUA_Achr5G22210_001, GSMUA_Achr3G31370_001, GSMUA_Achr5G07190_001,
GSMUA_Achr3G07350_001, GSMUA_Achr7G24720_001, GSMUA_AchrUn_randomG01130_001, GSMUA_Achr6G12420_001, GSMUA_Achr7G24210_001, GSMUA_Achr1G01720_001, GSMUA_Achr3G12140_001, GSMUA_AchrUn_randomG23150_001, GSMUA_Achr7G22390_001, GSMUA_Achr10G29820_001, GSMUA_Achr7G12510_001, GSMUA_Achr9G00680_001, GSMUA_Achr3G14800_001, GSMUA_Achr8G30400_001, GSMUA_Achr6G10320_001, GSMUA_Achr11G22280_001, GSMUA_Achr8G27070_001, GSMUA_Achr4G27262_001, GSMUA_Achr9G17270_001, GSMUA_AchrUn_randomG03770_001, GSMUA_AchrUn_randomG21580_001, GSMUA_Achr6G05180_001, GSMUA_Achr3G11280_001, GSMUA_AchrUn_randomG04500_001, GSMUA_Achr10G08560_001,
GSMUA_Achr10G02590_001, GSMUA_Achr6G02160_001, GSMUA_Achr11G11190_001, GSMUA_Achr5G27960_001, GSMUA_AchrUn_randomG15130_001, GSMUA_Achr8G29410_001, GSMUA_Achr6G13510_001, GSMUA_Achr1G04170_001, GSMUA_Achr8G07880_001, GSMUA_Achr4G12150_001, GSMUA_Achr4G27702_001, GSMUA_Achr3G08870_001, GSMUA_Achr7G20310_001, GSMUA_Achr9G15140_001, GSMUA_Achr9G14390_001, GSMUA_Achr4G20530_001, GSMUA_Achr1G12210_001, GSMUA_Achr5G10060_001, GSMUA_Achr8G19780_001, GSMUA_Achr11G05860_001, GSMUA_Achr5G17830_001, GSMUA_Achr6G13000_001, GSMUA_Achr10G29530_001, GSMUA_Achr5G01090_001, GSMUA_Achr4G16970_001,
GSMUA_Achr1G11940_001, GSMUA_Achr8G05220_001, GSMUA_Achr10G27730_001, GSMUA_AchrUn_randomG28250_001, GSMUA_Achr8G00770_001, GSMUA_Achr10G11860_001, GSMUA_Achr6G16050_001, GSMUA_Achr10G20320_001, GSMUA_Achr2G22620_001, GSMUA_Achr10G26840_001, GSMUA_Achr6G33830_001, GSMUA_AchrUn_randomG10850_001, GSMUA_Achr7G13480_001, GSMUA_Achr7G17190_001, GSMUA_Achr11G20460_001, GSMUA_Achr4G11510_001, GSMUA_Achr1G03740_001, GSMUA_AchrUn_randomG14470_001, GSMUA_Achr1G18290_001, GSMUA_Achr8G09780_001, GSMUA_Achr6G13940_001, GSMUA_Achr6G07100_001, GSMUA_Achr11G08130_001, GSMUA_Achr2G21510_001, GSMUA_Achr8G06110_001,
GSMUA_Achr6G18780_001, GSMUA_Achr2G05320_001, GSMUA_Achr10G10710_001, GSMUA_Achr7G08950_001, GSMUA_Achr3G01220_001, GSMUA_Achr6G03460_001, GSMUA_Achr2G21070_001, GSMUA_Achr11G25610_001, GSMUA_AchrUn_randomG06490_001, GSMUA_Achr9G07580_001, GSMUA_Achr8G03870_001, GSMUA_Achr11G26100_001, GSMUA_Achr2G06270_001, GSMUA_Achr9G14590_001, GSMUA_Achr7G04020_001, GSMUA_AchrUn_randomG17660_001, GSMUA_AchrUn_randomG18750_001, GSMUA_Achr10G23900_001, GSMUA_Achr11G17060_001, GSMUA_Achr3G06050_001, GSMUA_Achr2G17250_001, GSMUA_Achr4G18690_001, GSMUA_Achr10G00110_001, GSMUA_Achr8G22740_001, GSMUA_Achr10G30670_001,
GSMUA_Achr9G04400_001, GSMUA_Achr9G21990_001, GSMUA_Achr8G32050_001, GSMUA_Achr2G13340_001, GSMUA_Achr6G20072_001, GSMUA_Achr2G19770_001, GSMUA_AchrUn_randomG23280_001, GSMUA_Achr5G25670_001, GSMUA_Achr8G17320_001, GSMUA_Achr6G00170_001, GSMUA_Achr6G02320_001, GSMUA_Achr10G12810_001, GSMUA_Achr6G15430_001, GSMUA_Achr3G12850_001, GSMUA_Achr9G09710_001, GSMUA_Achr2G14420_001, GSMUA_Achr6G19240_001, GSMUA_Achr5G14290_001, GSMUA_Achr4G04890_001, GSMUA_Achr1G22560_001, GSMUA_Achr2G19750_001, GSMUA_Achr10G05640_001, GSMUA_Achr5G16140_001, GSMUA_Achr4G00830_001, GSMUA_Achr3G21530_001
